Organism: Waddlia chondrophila WSU 86-1044. Proteins placed by automatic annotation (unreviewed entries).

Sub-pathway: D-alanine from L-alanine
Step 1 of 1: alanine racemase (EC 5.1.1.1). Genes: alr (wcw_0679, D6YV85)
  L-alanine = D-alanine [RHEA:20249]

Pathway: D-alanine biosynthesis (amino-acid biosynthesis) in Waddlia chondrophila WSU 86-1044.
